FoF1-type ATP synthase in Chelativorans AA-79

Genome GCF_029457495.1 (Alphaproteobacteria); 8 of 12 orthologous groups present.

- AtpA, FoF1-type ATP synthase, alpha subunit (COG0056; EC 7.1.2.2): PVE73_RS03015 (WP_277365527.1, 509 aa)
- AtpD, FoF1-type ATP synthase, beta subunit (COG0055; EC 7.1.2.2): PVE73_RS03005 (WP_277365525.1, 519 aa)
- AtpG, FoF1-type ATP synthase, gamma subunit (COG0224; EC 7.1.2.2): PVE73_RS03010 (WP_277365526.1, 291 aa)
- AtpH, FoF1-type ATP synthase, delta subunit (COG0712; EC 7.1.2.2): PVE73_RS03020 (WP_277365528.1, 186 aa)
- AtpC, FoF1-type ATP synthase, epsilon subunit (COG0355; EC 7.1.2.2): PVE73_RS03000 (WP_277365524.1, 135 aa)
- AtpB, FoF1-type ATP synthase, membrane subunit a (COG0356; EC 7.1.2.2): PVE73_RS18840 (WP_277363712.1, 249 aa)
- AtpF, FoF1-type ATP synthase, membrane subunit b or b' (COG0711; EC 7.1.2.2): PVE73_RS18825 (WP_277363710.1, 159 aa), PVE73_RS18830 (WP_277363711.1, 194 aa)
- AtpZ, FoF1-type ATP synthase AtpZ/Atp1/AtpQ subunit, putative Ca2+/Mg2+ transporter (COG5336; EC 7.1.2.2): PVE73_RS18845 (WP_277363713.1, 119 aa)
Not found in this genome: AtpE (COG0636), AtpI (COG3312), Atp1 (COG5756), AtpR (COG5757)
